A KEGG organism pathway
Organism: Salicibibacter halophilus (Prokaryotes > Bacteria > Bacilli > Salicibibacter)
Projected from a reference pathway through KEGG orthologs, so not all of it need apply to this organism.

[Reactions]
* L-Glutamate => 2-Oxoglutarate. L-Glutamate + NAD+ + H2O <=> 2-Oxoglutarate + Ammonia + NADH + H+ (R00243, EC 1.4.1.2). Catalysed by glutamate dehydrogenase: EPH95_01045.
* Taurine => 5-L-Glutamyl-taurine. (5-L-Glutamyl)-peptide + Taurine <=> Peptide + 5-L-Glutamyl-taurine (R01687, EC 2.3.2.2). Catalysed by gamma-glutamyltranspeptidase / glutathione hydrolase: EPH95_03695, EPH95_07240, EPH95_09830, EPH95_10770, ggt (EPH95_12525), EPH95_13505, EPH95_14130, ggt (EPH95_14155).
* Taurine + Pyruvate <=> Sulfoacetaldehyde + L-Alanine (R05652, EC 2.6.1.77). Catalysed by taurine-pyruvate aminotransferase: EPH95_13725.
* L-Alanine <=> Pyruvate. L-Alanine + NAD+ + H2O <=> Pyruvate + Ammonia + NADH + H+ (R00396, EC 1.4.1.1). Catalysed by alanine dehydrogenase: ald (EPH95_08185), ald (EPH95_13730).

[Compounds on the reference map, across all species]
Pyruvate; Acetyl-CoA; L-Glutamate; 2-Oxoglutarate; Acetate; L-Alanine; Acetaldehyde; Sulfite; L-Cysteine; Acetyl phosphate; Taurine; L-Cysteate; Hypotaurine; Sulfoacetaldehyde; 3-Sulfino-L-alanine; Cysteamine; Taurocyamine; N-Phosphotaurocyamine; Taurocholate; 2-Hydroxyethanesulfonate; 5-L-Glutamyl-taurine; Aminoacetaldehyde; Sulfoacetate; Sulfoacetyl-CoA

This pathway is Taurine and hypotaurine metabolism - Salicibibacter halophilus.
KEGG pathway sale00430
Class: Metabolism > Metabolism of other amino acids

[Related pathways]
* Cysteine and methionine metabolism; Cyanoamino acid metabolism; Glutathione metabolism; Pyruvate metabolism; Sulfur metabolism
